AMP biosynthesis via salvage pathway in Talaromyces atroroseus

Class: Purine metabolism. Proteins placed by automatic annotation (unreviewed entries).

Sub-pathway: AMP from adenine
Step 1 of 1: adenine phosphoribosyltransferase (EC 2.4.2.7). Genes: UA08_06232 (A0A225AYV4)
  AMP + diphosphate = 5-phospho-alpha-D-ribose 1-diphosphate + adenine [RHEA:16609]

Sub-pathway: AMP from adenosine
Step 1 of 1: adenosine kinase (EC 2.7.1.20). Genes: UA08_07132 (A0A225AT17)
  adenosine + ATP = AMP + ADP + H(+) [RHEA:20824]
